Protein sumoylation in Drosophila albomicans

Class: Protein modification. Proteins placed by automatic annotation (unreviewed entries).

Other members. Genes: LOC117566814 (A0A6P8WF54), LOC117566877 (A0A6P8XYW0), LOC117567794 (A0A6P8Y5G7)
